FAD biosynthesis in Bifidobacterium pseudolongum PV8-2

Class: Cofactor biosynthesis. Proteins placed by automatic annotation (unreviewed entries).

Sub-pathway: FAD from FMN
Step 1 of 1: FAD synthase (EC 2.7.7.2); riboflavin kinase (EC 2.7.1.26). Genes: AH67_02285 (A0A0A7I6M1)
  FMN + ATP + H(+) = FAD + diphosphate [RHEA:17237]
  riboflavin + ATP = FMN + ADP + H(+) [RHEA:14357]
